L-lysine biosynthesis via DAP pathway in Vibrio astriarenae

Class: Amino-acid biosynthesis. Proteins placed by automatic annotation (unreviewed entries).

Sub-pathway: (S)-tetrahydrodipicolinate from L-aspartate
Step 1 of 4: aspartate kinase (EC 2.7.2.4). Genes: GT360_12305 (A0A7Z2T4J1), lysC (GT360_12735, A0A7Z2YED8)
  L-aspartate + ATP = 4-phospho-L-aspartate + ADP [RHEA:23776]
Step 1 of 4: aspartate kinase (EC 2.7.2.4); homoserine dehydrogenase (EC 1.1.1.3). Genes: GT360_00520 (A0A7Z2T0R4)
  L-aspartate + ATP = 4-phospho-L-aspartate + ADP [RHEA:23776]
  L-homoserine + NAD(+) = L-aspartate 4-semialdehyde + NADH + H(+) [RHEA:15757]
  L-homoserine + NADP(+) = L-aspartate 4-semialdehyde + NADPH + H(+) [RHEA:15761]
Step 1 of 4: aspartate kinase (EC 2.7.2.4); homoserine dehydrogenase (EC 1.1.1.3). Genes: thrA (GT360_11695, A0A7Z2T4K9)
  L-aspartate + ATP = 4-phospho-L-aspartate + ADP [RHEA:23776]
  L-homoserine + NADP(+) = L-aspartate 4-semialdehyde + NADPH + H(+) [RHEA:15761]
  L-homoserine + NAD(+) = L-aspartate 4-semialdehyde + NADH + H(+) [RHEA:15757]
Step 2 of 4: aspartate-semialdehyde dehydrogenase (EC 1.2.1.11). Genes: asd (GT360_04540, A0A7Z2T1W3), asd (GT360_10050, A0A7Z2YDY3)
  L-aspartate 4-semialdehyde + phosphate + NADP(+) = 4-phospho-L-aspartate + NADPH + H(+) [RHEA:24284]
Step 3 of 4: 4-hydroxy-tetrahydrodipicolinate synthase (EC 4.3.3.7). Genes: dapA (GT360_04290, A0A7Z2YDA0)
  L-aspartate 4-semialdehyde + pyruvate = (2S,4S)-4-hydroxy-2,3,4,5-tetrahydrodipicolinate + H2O + H(+) [RHEA:34171]
Step 4 of 4: 4-hydroxy-tetrahydrodipicolinate reductase (EC 1.17.1.8). Genes: dapB (GT360_02900, A0A7Z2T591)
  (S)-2,3,4,5-tetrahydrodipicolinate + NAD(+) + H2O = (2S,4S)-4-hydroxy-2,3,4,5-tetrahydrodipicolinate + NADH + H(+) [RHEA:35323]
  (S)-2,3,4,5-tetrahydrodipicolinate + NADP(+) + H2O = (2S,4S)-4-hydroxy-2,3,4,5-tetrahydrodipicolinate + NADPH + H(+) [RHEA:35331]

Sub-pathway: LL-2,6-diaminopimelate from (S)-tetrahydrodipicolinate (succinylase route)
Step 1 of 3: 2,3,4,5-tetrahydropyridine-2,6-dicarboxylate N-succinyltransferase (EC 2.3.1.117). Genes: dapD (GT360_11280, A0A7Z2YEE8)
  (S)-2,3,4,5-tetrahydrodipicolinate + succinyl-CoA + H2O = (S)-2-succinylamino-6-oxoheptanedioate + CoA [RHEA:17325]
Step 3 of 3: succinyl-diaminopimelate desuccinylase (EC 3.5.1.18). Genes: dapE (GT360_04310, A0A7Z2T1R7)
  N-succinyl-(2S,6S)-2,6-diaminopimelate + H2O = (2S,6S)-2,6-diaminopimelate + succinate [RHEA:22608]

Sub-pathway: DL-2,6-diaminopimelate from LL-2,6-diaminopimelate
Step 1 of 1: diaminopimelate epimerase (EC 5.1.1.7). Genes: dapF (GT360_00760, A0A7Z2YCK3)
  (2S,6S)-2,6-diaminopimelate = meso-2,6-diaminopimelate [RHEA:15393]

Sub-pathway: L-lysine from DL-2,6-diaminopimelate
Step 1 of 1: diaminopimelate decarboxylase (EC 4.1.1.20). Genes: lysA (GT360_00755, A0A7Z2YCD1)
  meso-2,6-diaminopimelate + H(+) = L-lysine + CO2 [RHEA:15101]
